MapMan bin: Lipid metabolism > galactolipid and sulfolipid biosynthesis > monogalactosyldiacylglycerol synthase (MGD)
Species: Solanum lycopersicum
Database: MapMan bin assignment (PLAZA 5.0)
Identifier: 5.3.2
Parent bin: Lipid metabolism > galactolipid and sulfolipid biosynthesis

Genes assigned to this bin (3):
- LOC101246362 (probable monogalactosyldiacylglycerol synthase, chloroplastic)
- LOC101259856 (monogalactosyldiacylglycerol synthase 2, chloroplastic)
- LOC101263085 (monogalactosyldiacylglycerol synthase 2, chloroplastic)
